Bacterial secretion system - Halohasta litchfieldiae
KEGG pathway hae03070
Organism: Halohasta litchfieldiae (Prokaryotes > Archaea > Methanobacteriota > Halohasta)
Genes are placed on KEGG's reference pathway by orthology. The organism may not use every step.
Only part of this genome's gene assignments is listed here.
Class: Environmental Information Processing > Membrane transport

Gram-negative bacteria secrete a wide range of proteins whose functions include biogenesis of organelles, such as pilli and flagella, nutrient acquisition, virulence, and efflux of drugs and other toxins. Six distinct secretion systems have been shown to mediate protein export through the inner and outer membranes of Gram-negative bacteria. These pathways are highly conserved throughout the Gram-negative bacterial species. In Gram-positive bacteria, secreted proteins are commonly translocated across the single membrane by the Sec pathway or the two-arginine (Tat) pathway.

## Genes
  halTADL_2202: signal recognition particle subunit FFH/SRP54 (srp54) [K03106; EC 3.6.5.4]
